Valine, leucine and isoleucine degradation - Pseudomonas ogarae SWRI108
KEGG pathway pza00280
Organism: Pseudomonas ogarae SWRI108 (Prokaryotes > Bacteria > other Gammaproteobacteria > Pseudomonas)
Derived from the reference map by orthology, which does not show that the pathway is active here.
Class: Metabolism > Amino acid metabolism

Leucine degradation, leucine => acetoacetate + acetyl-CoA (module M00036, complete in this genome):
Step 1: L-Leucine <=> 4-Methyl-2-oxopentanoate. L-Leucine + 2-Oxoglutarate <=> 4-Methyl-2-oxopentanoate + L-Glutamate (R01090, EC 2.6.1.42). Catalysed by branched-chain amino acid aminotransferase: HU749_018170.
Step 2: 4-Methyl-2-oxopentanoate + Enzyme N6-(lipoyl)lysine => [Dihydrolipoyllysine-residue (2-methylpropanoyl)transferase] S-(3-methylbutanoyl)dihydrolipoyllysine. 4-Methyl-2-oxopentanoate + Thiamin diphosphate <=> 3-Methyl-1-hydroxybutyl-ThPP + CO2 (R07601, EC 1.2.4.4). Catalysed by 2-oxoisovalerate dehydrogenase E1 component subunit alpha: HU749_018150; 2-oxoisovalerate dehydrogenase E1 component subunit beta: HU749_018155. Then: 3-Methyl-1-hydroxybutyl-ThPP + Enzyme N6-(lipoyl)lysine <=> [Dihydrolipoyllysine-residue (2-methylpropanoyl)transferase] S-(3-methylbutanoyl)dihydrolipoyllysine + Thiamin diphosphate (R07602, EC 1.2.4.4). Catalysed by 2-oxoisovalerate dehydrogenase E1 component subunit alpha: HU749_018150; 2-oxoisovalerate dehydrogenase E1 component subunit beta: HU749_018155.
Step 3: [Dihydrolipoyllysine-residue (2-methylpropanoyl)transferase] S-(3-methylbutanoyl)dihydrolipoyllysine => 3-Methylbutanoyl-CoA + Enzyme N6-(dihydrolipoyl)lysine. 3-Methylbutanoyl-CoA + Enzyme N6-(dihydrolipoyl)lysine <=> CoA + [Dihydrolipoyllysine-residue (2-methylpropanoyl)transferase] S-(3-methylbutanoyl)dihydrolipoyllysine (R04097, EC 2.3.1.168). Catalysed by 2-oxoisovalerate dehydrogenase E2 component (dihydrolipoyl transacylase): HU749_018160.
Step 4: Enzyme N6-(dihydrolipoyl)lysine => Enzyme N6-(lipoyl)lysine. Enzyme N6-(dihydrolipoyl)lysine + NAD+ <=> Enzyme N6-(lipoyl)lysine + NADH + H+ (R07618, EC 1.8.1.4). Catalysed by dihydrolipoyl dehydrogenase: lpdA (HU749_000720), lpdA (HU749_018165), lpdA (HU749_021815).
Step 5: From the product of step 3: 3-Methylbutanoyl-CoA => 3-Methylcrotonyl-CoA. 3-Methylbutanoyl-CoA + FAD <=> 3-Methylcrotonyl-CoA + FADH2 (R04095, EC 1.3.8.4, 1.3.8.7). Catalysed by acyl-CoA dehydrogenase: HU749_011070; isovaleryl-CoA dehydrogenase: HU749_011040.
Step 6: 3-Methylcrotonyl-CoA => 3-Methylglutaconyl-CoA. ATP + 3-Methylcrotonyl-CoA + HCO3- <=> ADP + Orthophosphate + 3-Methylglutaconyl-CoA (R04138, EC 6.4.1.4). Catalysed by 3-methylcrotonyl-CoA carboxylase alpha subunit: HU749_011025; 3-methylcrotonyl-CoA carboxylase beta subunit: HU749_011035.
Step 7: 3-Methylglutaconyl-CoA <=> (S)-3-Hydroxy-3-methylglutaryl-CoA. (S)-3-Hydroxy-3-methylglutaryl-CoA <=> 3-Methylglutaconyl-CoA + H2O (R02085, EC 4.2.1.18). Catalysed by methylglutaconyl-CoA hydratase: HU749_011030.
Step 8: (S)-3-Hydroxy-3-methylglutaryl-CoA => Acetoacetate. (S)-3-Hydroxy-3-methylglutaryl-CoA <=> Acetyl-CoA + Acetoacetate (R01360, EC 4.1.3.4). Catalysed by hydroxymethylglutaryl-CoA lyase: HU749_011055.

Further reactions:
  Propanoyl-CoA => (S)-Methylmalonyl-CoA. ATP + Propanoyl-CoA + HCO3- <=> ADP + Orthophosphate + (S)-Methylmalonyl-CoA (R01859, EC 6.4.1.3). Catalysed by acetyl-CoA/propionyl-CoA/long-chain acyl-CoA carboxylase, biotin carboxylase, biotin carboxyl carrier protein: HU749_025960.
  L-Leucine <=> 4-Methyl-2-oxopentanoate. L-Leucine + H2O + NAD+ <=> 4-Methyl-2-oxopentanoate + Ammonia + NADH + H+ (R01088, EC 1.4.1.9). Catalysed by leucine dehydrogenase: HU749_024695.
  3-Methyl-2-oxobutanoic acid + Thiamin diphosphate => 2-Methyl-1-hydroxypropyl-ThPP. 3-Methyl-2-oxobutanoic acid + Thiamin diphosphate <=> 2-Methyl-1-hydroxypropyl-ThPP + CO2 (R07599, EC 1.2.4.4). Catalysed by 2-oxoisovalerate dehydrogenase E1 component subunit alpha: HU749_018150; 2-oxoisovalerate dehydrogenase E1 component subunit beta: HU749_018155.
  2-Methyl-1-hydroxypropyl-ThPP + Enzyme N6-(lipoyl)lysine <=> [Dihydrolipoyllysine-residue (2-methylpropanoyl)transferase] S-(2-methylpropanoyl)dihydrolipoyllysine + Thiamin diphosphate (R07600, EC 1.2.4.4). Catalysed by 2-oxoisovalerate dehydrogenase E1 component subunit alpha: HU749_018150; 2-oxoisovalerate dehydrogenase E1 component subunit beta: HU749_018155.
  (S)-3-Methyl-2-oxopentanoic acid + Thiamin diphosphate => 2-Methyl-1-hydroxybutyl-ThPP. (S)-3-Methyl-2-oxopentanoic acid + Thiamin diphosphate <=> 2-Methyl-1-hydroxybutyl-ThPP + CO2 (R07603, EC 1.2.4.4). Catalysed by 2-oxoisovalerate dehydrogenase E1 component subunit alpha: HU749_018150; 2-oxoisovalerate dehydrogenase E1 component subunit beta: HU749_018155.
  Enzyme N6-(lipoyl)lysine + 2-Methyl-1-hydroxybutyl-ThPP => [Dihydrolipoyllysine-residue (2-methylpropanoyl)transferase] S-(2-methylbutanoyl)dihydrolipoyllysine + Thiamin diphosphate. 2-Methyl-1-hydroxybutyl-ThPP + Enzyme N6-(lipoyl)lysine <=> [Dihydrolipoyllysine-residue (2-methylpropanoyl)transferase] S-(2-methylbutanoyl)dihydrolipoyllysine + Thiamin diphosphate (R07604, EC 1.2.4.4). Catalysed by 2-oxoisovalerate dehydrogenase E1 component subunit alpha: HU749_018150; 2-oxoisovalerate dehydrogenase E1 component subunit beta: HU749_018155.
  [Dihydrolipoyllysine-residue (2-methylpropanoyl)transferase] S-(2-methylbutanoyl)dihydrolipoyllysine => (S)-2-Methylbutanoyl-CoA + Enzyme N6-(dihydrolipoyl)lysine. (S)-2-Methylbutanoyl-CoA + Enzyme N6-(dihydrolipoyl)lysine <=> CoA + [Dihydrolipoyllysine-residue (2-methylpropanoyl)transferase] S-(2-methylbutanoyl)dihydrolipoyllysine (R03174, EC 2.3.1.168). Catalysed by 2-oxoisovalerate dehydrogenase E2 component (dihydrolipoyl transacylase): HU749_018160.
  (S)-2-Methylbutanoyl-CoA => 2-Methylbut-2-enoyl-CoA. (S)-2-Methylbutanoyl-CoA + Acceptor <=> 2-Methylbut-2-enoyl-CoA + Reduced acceptor (R03172, EC 1.3.8.1, 1.3.8.7). Catalysed by butyryl-CoA dehydrogenase: HU749_015910; acyl-CoA dehydrogenase: HU749_011070.
  2-Methylbut-2-enoyl-CoA => (2S,3S)-3-Hydroxy-2-methylbutanoyl-CoA. (2S,3S)-3-Hydroxy-2-methylbutanoyl-CoA <=> 2-Methylbut-2-enoyl-CoA + H2O (R04204, EC 4.2.1.17). Catalysed by enoyl-CoA hydratase: HU749_015905; 3-hydroxyacyl-CoA dehydrogenase / enoyl-CoA hydratase / 3-hydroxybutyryl-CoA epimerase: HU749_021110; 3-hydroxyacyl-CoA dehydrogenase / enoyl-CoA hydratase / 3-hydroxybutyryl-CoA epimerase / enoyl-CoA isomerase: fadB (HU749_010515).
  (2S,3S)-3-Hydroxy-2-methylbutanoyl-CoA <=> 2-Methylacetoacetyl-CoA. (2S,3S)-3-Hydroxy-2-methylbutanoyl-CoA + NAD+ <=> 2-Methylacetoacetyl-CoA + NADH + H+ (R04203, EC 1.1.1.35). Catalysed by 3-hydroxyacyl-CoA dehydrogenase / enoyl-CoA hydratase / 3-hydroxybutyryl-CoA epimerase: HU749_021110; 3-hydroxyacyl-CoA dehydrogenase / enoyl-CoA hydratase / 3-hydroxybutyryl-CoA epimerase / enoyl-CoA isomerase: fadB.
  2-Methylacetoacetyl-CoA => Propanoyl-CoA + Acetyl-CoA. Propanoyl-CoA + Acetyl-CoA <=> CoA + 2-Methylacetoacetyl-CoA (R00927, EC 2.3.1.16). Catalysed by acetyl-CoA acyltransferase: HU749_009255, fadA (HU749_010520).
  Acetyl-CoA <=> Acetoacetyl-CoA. 2 Acetyl-CoA <=> CoA + Acetoacetyl-CoA (R00238, EC 2.3.1.16, 2.3.1.9). Catalysed by acetyl-CoA C-acetyltransferase: HU749_004335, HU749_011345, HU749_012000, HU749_015915, HU749_021115; acetyl-CoA acyltransferase: HU749_009255, fadA.
  [Dihydrolipoyllysine-residue (2-methylpropanoyl)transferase] S-(2-methylpropanoyl)dihydrolipoyllysine => 2-Methylpropanoyl-CoA + Enzyme N6-(dihydrolipoyl)lysine. 2-Methylpropanoyl-CoA + Enzyme N6-(dihydrolipoyl)lysine <=> CoA + [Dihydrolipoyllysine-residue (2-methylpropanoyl)transferase] S-(2-methylpropanoyl)dihydrolipoyllysine (R02662, EC 2.3.1.168). Catalysed by 2-oxoisovalerate dehydrogenase E2 component (dihydrolipoyl transacylase): HU749_018160.
  2-Methylpropanoyl-CoA => 2-Methylprop-2-enoyl-CoA. 2-Methylpropanoyl-CoA + Acceptor <=> 2-Methylprop-2-enoyl-CoA + Reduced acceptor (R02661, EC 1.3.8.1, 1.3.8.7). Catalysed by butyryl-CoA dehydrogenase: HU749_015910; acyl-CoA dehydrogenase: HU749_011070.
  2-Methylprop-2-enoyl-CoA => (S)-3-Hydroxyisobutyryl-CoA. 2-Methylprop-2-enoyl-CoA + H2O <=> (S)-3-Hydroxyisobutyryl-CoA (R04224, EC 4.2.1.17). Catalysed by enoyl-CoA hydratase: HU749_015905; 3-hydroxyacyl-CoA dehydrogenase / enoyl-CoA hydratase / 3-hydroxybutyryl-CoA epimerase: HU749_021110; 3-hydroxyacyl-CoA dehydrogenase / enoyl-CoA hydratase / 3-hydroxybutyryl-CoA epimerase / enoyl-CoA isomerase: fadB.
  (S)-3-Hydroxyisobutyrate <=> (S)-Methylmalonate semialdehyde. (S)-3-Hydroxyisobutyrate + NAD+ <=> (S)-Methylmalonate semialdehyde + NADH + H+ (R05066, EC 1.1.1.31). Catalysed by 3-hydroxyisobutyrate dehydrogenase: mmsB (HU749_004555), HU749_011970.
  (S)-Methylmalonate semialdehyde => Methylmalonate. (S)-Methylmalonate semialdehyde + NAD+ + H2O <=> Methylmalonate + NADH + H+ (R03869, EC 1.2.1.3). Catalysed by aldehyde dehydrogenase (NAD+): HU749_012075, HU749_013315, HU749_018670, HU749_019385.
  3-Methylcrotonyl-CoA <=> 3-Hydroxyisovaleryl-CoA. 3-Hydroxyisovaleryl-CoA <=> 3-Methylcrotonyl-CoA + H2O (R04137, EC 4.2.1.17). Catalysed by enoyl-CoA hydratase: HU749_015905; 3-hydroxyacyl-CoA dehydrogenase / enoyl-CoA hydratase / 3-hydroxybutyryl-CoA epimerase: HU749_021110; 3-hydroxyacyl-CoA dehydrogenase / enoyl-CoA hydratase / 3-hydroxybutyryl-CoA epimerase / enoyl-CoA isomerase: fadB.
  Acetoacetate <=> Acetoacetyl-CoA. Succinyl-CoA + Acetoacetate <=> Succinate + Acetoacetyl-CoA (R00410, EC 2.8.3.5). Catalysed by 3-oxoacid CoA-transferase subunit A: HU749_011355; 3-oxoacid CoA-transferase subunit B: HU749_011350.
  Acetoacetate => Acetoacetyl-CoA. ATP + Acetoacetate + CoA <=> AMP + Diphosphate + Acetoacetyl-CoA (R01357, EC 6.2.1.16). Catalysed by acetoacetyl-CoA synthetase: HU749_011655.
  L-Valine <=> 3-Methyl-2-oxobutanoic acid. L-Valine + 2-Oxoglutarate <=> 3-Methyl-2-oxobutanoic acid + L-Glutamate (R01214, EC 2.6.1.42). Catalysed by branched-chain amino acid aminotransferase: HU749_018170.
  L-Valine <=> 3-Methyl-2-oxobutanoic acid. L-Valine + H2O + NAD+ <=> 3-Methyl-2-oxobutanoic acid + Ammonia + NADH + H+ (R01434, EC 1.4.1.9). Catalysed by leucine dehydrogenase: HU749_024695.
  2-Methyl-3-oxopropanoate => Propanoyl-CoA. 2-Methyl-3-oxopropanoate + CoA + NAD+ <=> Propanoyl-CoA + CO2 + NADH + H+ (R00922, EC 1.2.1.27). Catalysed by malonate-semialdehyde dehydrogenase (acetylating) / methylmalonate-semialdehyde dehydrogenase: HU749_004485, HU749_004550, HU749_018005.
  L-Isoleucine <=> (S)-3-Methyl-2-oxopentanoic acid. L-Isoleucine + 2-Oxoglutarate <=> (S)-3-Methyl-2-oxopentanoic acid + L-Glutamate (R02199, EC 2.6.1.42). Catalysed by branched-chain amino acid aminotransferase: HU749_018170.
  L-3-Aminoisobutanoate <=> (S)-Methylmalonate semialdehyde. L-Alanine + (S)-Methylmalonate semialdehyde <=> Pyruvate + L-3-Aminoisobutanoate (R04187, EC 2.6.1.18). Catalysed by beta-alanine--pyruvate transaminase: HU749_004480.
  L-3-Aminoisobutanoate <=> (S)-Methylmalonate semialdehyde. L-3-Aminoisobutanoate + 2-Oxoglutarate <=> (S)-Methylmalonate semialdehyde + L-Glutamate (R04188, EC 2.6.1.22). Catalysed by 4-aminobutyrate aminotransferase / (S)-3-amino-2-methylpropionate transaminase / 5-aminovalerate transaminase: gabT (HU749_018570).

Modules complete in this genome:
  Leucine degradation, leucine => acetoacetate + acetyl-CoA (M00036)
